Target: Cadm1
Organism: Rattus norvegicus (translated from human by orthology)
Evidence: text mining, prediction, high-throughput screens or automatic expansion of pathway diagrams; not curated as such by hand
Identifier: Q6AYP5
Protein name: Cell adhesion molecule 1

Text-mined or predicted regulation:
- A0A0G2JSI8 regulates transcription of Cadm1 [HTRIdb, ReMap, DoRothEA confidence D; PMID 20610535]
- A6IUK8 induces transcription of Cadm1 [ExTRI, ReMap, DoRothEA confidence D; PMID 19047905]
- A6JNM5 induces transcription of Cadm1 [ExTRI; PMID 21271221]
- Rara induces transcription of Cadm1 [ExTRI; PMID 21672091]
- Transcription factors without a cited paper, each regulates transcription of Cadm1: A0A0G2JXN7, A0A8I6ADX8, A6HC66, A6IHU9, A6ILF7, A6JDG0, Ascl1, Bcl6, Eomes, Esr2, Hnf4g, Mafb, Nr2f6, Pdx1, Pou4f2, Prox1, Smad4, Sox10, Sox13, Terf2 [ReMap, DoRothEA confidence D]; A0A8I5ZMQ8 [ENCODE-proximal, PAZAR, DoRothEA confidence D]; Egr1, Esr1, Gata2, Hnf4a, Prdm14, Tal1, Tfap2c [PAZAR, DoRothEA confidence D]; Foxa1, Foxp1, Gata3 [PAZAR, ReMap, DoRothEA confidence B]; Onecut1 [HOCOMOCO, ReMap, DoRothEA confidence C]; Taf1 [ENCODE-proximal]